A KEGG organism pathway
Organism: Corynebacterium afermentans subsp. lipophilum (Prokaryotes > Bacteria > Actinomycetota > Corynebacterium)
Genes are placed on KEGG's reference pathway by orthology. The organism may not use every step.

Reactions:
  1-Hydroxymethylnaphthalene => 1-Naphthaldehyde. 1-Hydroxymethylnaphthalene + NAD+ <=> 1-Naphthaldehyde + NADH + H+ (R06917, EC 1.1.1.1). Catalysed by alcohol dehydrogenase, propanol-preferring: adh1 (CAFEL_03570), adh2 (CAFEL_09765).
  (2-Naphthyl)methanol => 2-Naphthaldehyde. (2-Naphthyl)methanol + NAD+ <=> 2-Naphthaldehyde + NADH + H+ (R06927, EC 1.1.1.1). Catalysed by alcohol dehydrogenase, propanol-preferring: adh1, adh2.

The pathway described above: Naphthalene degradation - Corynebacterium afermentans subsp. lipophilum
KEGG pathway cafe00626
Class: Metabolism > Xenobiotics biodegradation and metabolism
